Organism: Chryseobacterium indologenes. Proteins placed by automatic annotation (unreviewed entries).

Other members. Genes: AOB46_06335 (A0A0N0ZW66)

Pathway: purine nucleoside salvage (purine metabolism) in Chryseobacterium indologenes.
